Protein translocation > endoplasmic reticulum > co-translational insertion system > SRP (signal recognition particle) complex > component SRP9
Anthoceros agrestis, MapMan bin assignment (PLAZA 5.0)

Identifier: 23.3.1.1.3
Parent bin: Protein translocation > endoplasmic reticulum > co-translational insertion system > SRP (signal recognition particle) complex

Genes assigned to this bin (1):
- AagrBONN_evm.TU.Sc2ySwM_344.4653
